Organism: Rattus norvegicus (translated from human by orthology)

Regulation collected from pathway and interaction resources:
Arid3a acts on [this gene product] [SPIKE; PMID 12193717]
Foxp3 regulates transcription of [this gene product] [HTRIdb; PMID 20554955]
Transcription factors without a cited paper, each regulates transcription of [this gene product]: Arid3a [TFe, DoRothEA confidence A]

Target: A0A8I5Y846
Identifier: A0A8I5Y846